Ubiquinone and other terpenoid-quinone biosynthesis - Stappia indica
KEGG pathway siw00130
Organism: Stappia indica (Prokaryotes > Bacteria > Alphaproteobacteria > Stappia)
Derived from the reference map by orthology, which does not show that the pathway is active here.
Class: Metabolism > Metabolism of cofactors and vitamins

Ubiquinone (UQ), also called coenzyme Q, and plastoquinone (PQ) are electron carriers in oxidative phosphorylation and photosynthesis, respectively. The quinoid nucleus of ubiquinone is derived from the shikimate pathway; 4-hydroxybenzoate is directly formed from chorismate in bacteria, while it can be formed from either chorismate or tyrosine in yeast. The following biosynthesis of terpenoid moiety involves reactions of prenylation, decarboxylation, and three hydroxylations alternating with three methylations. The order of these reactions are somewhat different between bacteria and yeast. Phylloquinone (vitamin K1), menaquinone (vitamin K2), and tocopherol (vitamin E) are fat-soluble vitamins. Phylloquinone is a compound present in all photosynthetic plants serving as a cofactor for photosystem I-mediated electron transport. Menaquinone is an obligatory component of the electron-transfer pathway in bacteria.

## Ubiquinone biosynthesis, prokaryotes, chorismate (+ polyprenyl-PP) => ubiquinol (module M00117, partly present)
1) Chorismate <=> 4-Hydroxybenzoate. Reaction R01302. No gene is listed for this step.
2) 4-Hydroxybenzoate + all-trans-Polyprenyl diphosphate => 4-Hydroxy-3-polyprenylbenzoate. all-trans-Polyprenyl diphosphate + 4-Hydroxybenzoate <=> 4-Hydroxy-3-polyprenylbenzoate + Diphosphate (R05000, EC 2.5.1.39). Catalysed by 4-hydroxybenzoate polyprenyltransferase: GH266_18305.
3) 4-Hydroxy-3-polyprenylbenzoate => 2-Polyprenylphenol. 2-Polyprenylphenol + CO2 <=> 4-Hydroxy-3-polyprenylbenzoate (R04985, EC 4.1.1.98). Catalysed by 4-hydroxy-3-polyprenylbenzoate decarboxylase: GH266_22505; flavin prenyltransferase: GH266_22510.
4) 2-Polyprenylphenol => 2-Polyprenyl-6-hydroxyphenol. Reaction R08768. No gene is listed for this step.
5) 2-Polyprenyl-6-hydroxyphenol => 2-Polyprenyl-6-methoxyphenol. 2-Polyprenyl-6-hydroxyphenol + S-Adenosyl-L-methionine <=> 2-Polyprenyl-6-methoxyphenol + S-Adenosyl-L-homocysteine (R08769, EC 2.1.1.222). Catalysed by 2-polyprenyl-6-hydroxyphenyl methylase / 3-demethylubiquinone-9 3-methyltransferase: ubiG (GH266_10955).
6) 2-Polyprenyl-6-methoxyphenol => 2-Methoxy-6-all-trans-polyprenyl-1,4-benzoquinol. 2-Polyprenyl-6-methoxyphenol + Oxygen <=> 2-Methoxy-6-all-trans-polyprenyl-1,4-benzoquinol + H2O (R12658, EC 1.14.13.-). Catalysed by 2-octaprenyl-6-methoxyphenol hydroxylase: GH266_00875, GH266_11780.
7) 2-Methoxy-6-all-trans-polyprenyl-1,4-benzoquinol => 5-Methoxy-2-methyl-3-(all-trans-polyprenyl)benzene-1,4-diol. S-Adenosyl-L-methionine + 2-Methoxy-6-all-trans-polyprenyl-1,4-benzoquinol <=> S-Adenosyl-L-homocysteine + 5-Methoxy-2-methyl-3-(all-trans-polyprenyl)benzene-1,4-diol (R09737, EC 2.1.1.201). Catalysed by demethylmenaquinone methyltransferase / 2-methoxy-6-polyprenyl-1,4-benzoquinol methylase: ubiE (GH266_15550).
8) 5-Methoxy-2-methyl-3-(all-trans-polyprenyl)benzene-1,4-diol => 3-Demethylubiquinol. 5-Methoxy-2-methyl-3-(all-trans-polyprenyl)benzene-1,4-diol + Reduced acceptor + Oxygen <=> 3-Demethylubiquinol + Acceptor + H2O (R12067, EC 1.14.99.60). Catalysed by 3-demethoxyubiquinol 3-hydroxylase: GH266_14815.
9) 3-Demethylubiquinol => Ubiquinol. S-Adenosyl-L-methionine + 3-Demethylubiquinol <=> S-Adenosyl-L-homocysteine + Ubiquinol (R12657, EC 2.1.1.64). Catalysed by 2-polyprenyl-6-hydroxyphenyl methylase / 3-demethylubiquinone-9 3-methyltransferase: ubiG.

## Further reactions
- (1R,6R)-6-Hydroxy-2-succinylcyclohexa-2,4-diene-1-carboxylate => 2-Succinylbenzoate. 2-Succinylbenzoate + H2O <=> (1R,6R)-6-Hydroxy-2-succinylcyclohexa-2,4-diene-1-carboxylate (R04031, EC 4.2.1.113). Catalysed by o-succinylbenzoate synthase: menC (GH266_02780).
- Demethylmenaquinol => Menaquinol. Demethylmenaquinol + S-Adenosyl-L-methionine <=> Menaquinol + S-Adenosyl-L-homocysteine (R09736, EC 2.1.1.163). Catalysed by demethylmenaquinone methyltransferase / 2-methoxy-6-polyprenyl-1,4-benzoquinol methylase: ubiE.
- Phylloquinone => Phylloquinol. Phylloquinone + NADH + H+ <=> Phylloquinol + NAD+ (R03816, EC 1.6.5.2). Catalysed by NAD(P)H dehydrogenase (quinone): GH266_21945, GH266_10675, GH266_10680, GH266_11135; NAD(P)H dehydrogenase (quinone): wrbA (GH266_21980).
- Links 2-Polyprenyl-3-methyl-6-methoxy-1,4-benzoquinone and 2-Polyprenyl-3-methyl-5-hydroxy-6-methoxy-1,4-benzoquinone. 2-Polyprenyl-3-methyl-6-methoxy-1,4-benzoquinone + Reduced acceptor + Oxygen <=> 2-Polyprenyl-3-methyl-5-hydroxy-6-methoxy-1,4-benzoquinone + Acceptor + H2O (R08775, EC 1.14.13.-). Catalysed by 3-demethoxyubiquinol 3-hydroxylase: GH266_14815.
- Menaquinone => Menaquinol. Menaquinone + H+ + NADH <=> Menaquinol + NAD+ (R02964, EC 1.6.5.2). Catalysed by NAD(P)H dehydrogenase (quinone): GH266_21945, GH266_10675, GH266_10680, GH266_11135; NAD(P)H dehydrogenase (quinone): wrbA.
- 3-(4-Hydroxyphenyl)pyruvate => Homogentisate. 3-(4-Hydroxyphenyl)pyruvate + Oxygen <=> Homogentisate + CO2 (R02521, EC 1.13.11.27). Catalysed by 4-hydroxyphenylpyruvate dioxygenase: hppD (GH266_10820).
- 2-Polyprenyl-6-methoxyphenol + Oxygen <=> 2-Polyprenyl-6-methoxy-1,4-benzoquinone + H2O (R08773, EC 1.14.13.-). Catalysed by 2-octaprenyl-6-methoxyphenol hydroxylase: GH266_00875, GH266_11780.
- 2-Polyprenyl-6-methoxy-1,4-benzoquinone + S-Adenosyl-L-methionine <=> 2-Polyprenyl-3-methyl-6-methoxy-1,4-benzoquinone + S-Adenosyl-L-homocysteine (R08774). Catalysed by demethylmenaquinone methyltransferase / 2-methoxy-6-polyprenyl-1,4-benzoquinol methylase: ubiE.
